Organism: Salix purpurea
Source: PlantRegMap
Method: promoter scan with the factor's binding motif, no further support

Genes with the motif in their promoter (1184):
SapurV1A.0691s0180, SapurV1A.0370s0020, SapurV1A.0001s2390, SapurV1A.0073s0400, SapurV1A.0263s0360, SapurV1A.0425s0240, SapurV1A.0220s0030, SapurV1A.0753s0040, SapurV1A.1422s0070, SapurV1A.0018s0900, SapurV1A.0114s0230, SapurV1A.0056s0710, SapurV1A.0056s0640, SapurV1A.0023s0800, SapurV1A.0013s0160, SapurV1A.0108s0140, SapurV1A.1326s0040, SapurV1A.3839s0010, SapurV1A.4705s0010, SapurV1A.0918s0050, SapurV1A.0144s0070, SapurV1A.0806s0060, SapurV1A.0035s0440, SapurV1A.2497s0010, SapurV1A.0225s0260,
SapurV1A.0726s0110, SapurV1A.0024s0330, SapurV1A.0205s0360, SapurV1A.0502s0240, SapurV1A.0933s0160, SapurV1A.0029s0160, SapurV1A.0070s0420, SapurV1A.0902s0080, SapurV1A.0073s0050, SapurV1A.0384s0290, SapurV1A.0006s0040, SapurV1A.2162s0010, SapurV1A.0012s0450, SapurV1A.0005s0310, SapurV1A.1580s0010, SapurV1A.4849s0010, SapurV1A.0071s0110, SapurV1A.1536s0020, SapurV1A.1394s0040, SapurV1A.0909s0140, SapurV1A.2005s0060, SapurV1A.0023s0630, SapurV1A.2861s0010, SapurV1A.0391s0050, SapurV1A.1519s0010,
SapurV1A.3406s0010, SapurV1A.1422s0050, SapurV1A.0212s0160, SapurV1A.3419s0020, SapurV1A.2626s0010, SapurV1A.0382s0010, SapurV1A.0199s0310, SapurV1A.0056s0290, SapurV1A.0184s0220, SapurV1A.1397s0010, SapurV1A.0167s0430, SapurV1A.0638s0010, SapurV1A.0007s1000, SapurV1A.0245s0040, SapurV1A.0544s0020, SapurV1A.3048s0020, SapurV1A.0006s1250, SapurV1A.0014s1180, SapurV1A.0330s0180, SapurV1A.5053s0010, SapurV1A.0268s0080, SapurV1A.0143s0270, SapurV1A.1071s0070, SapurV1A.0018s0600, SapurV1A.0133s0040,
SapurV1A.0928s0120, SapurV1A.6053s0010, SapurV1A.0093s0150, SapurV1A.0250s0060, SapurV1A.0107s0020, SapurV1A.0337s0050, SapurV1A.0017s0990, SapurV1A.0063s0620, SapurV1A.0740s0010, SapurV1A.0650s0030, SapurV1A.0079s0500, SapurV1A.1514s0030, SapurV1A.0190s0230, SapurV1A.0133s0400, SapurV1A.0048s0440, SapurV1A.0888s0030, SapurV1A.0188s0200, SapurV1A.2389s0050, SapurV1A.0124s0400, SapurV1A.0625s0120, SapurV1A.0699s0030, SapurV1A.0173s0340, SapurV1A.0150s0190, SapurV1A.0706s0230, SapurV1A.0921s0100,
SapurV1A.1161s0020, SapurV1A.0531s0120, SapurV1A.1356s0020, SapurV1A.1181s0020, SapurV1A.0442s0200, SapurV1A.2396s0010, SapurV1A.0006s0850, SapurV1A.1148s0090, SapurV1A.0932s0080, SapurV1A.0072s0450, SapurV1A.0014s0200, SapurV1A.0337s0060, SapurV1A.0163s0490, SapurV1A.0112s0240, SapurV1A.0137s0290, SapurV1A.0015s0480, SapurV1A.0010s0060, SapurV1A.0226s0270, SapurV1A.1736s0040, SapurV1A.0451s0180, SapurV1A.0542s0030, SapurV1A.0364s0150, SapurV1A.0056s0660, SapurV1A.0838s0110, SapurV1A.0806s0140,
SapurV1A.0047s0070, SapurV1A.0001s2380, SapurV1A.0566s0200, SapurV1A.1205s0030, SapurV1A.0159s0260, SapurV1A.0225s0250, SapurV1A.0127s0220, SapurV1A.2327s0020, SapurV1A.0023s0820, SapurV1A.0172s0190, SapurV1A.1341s0010, SapurV1A.0041s0430, SapurV1A.0370s0140, SapurV1A.1365s0110, SapurV1A.0560s0070, SapurV1A.0052s0180, SapurV1A.0902s0040, SapurV1A.0039s0040, SapurV1A.0353s0190, SapurV1A.1406s0070, SapurV1A.0374s0260, SapurV1A.0019s0560, SapurV1A.0119s0080, SapurV1A.1601s0030, SapurV1A.0027s0610,
SapurV1A.1249s0060, SapurV1A.0719s0040, SapurV1A.0790s0160, SapurV1A.0191s0360, SapurV1A.0435s0010, SapurV1A.2398s0010, SapurV1A.1211s0050, SapurV1A.0470s0140, SapurV1A.0140s0260, SapurV1A.0593s0090, SapurV1A.0490s0220, SapurV1A.1119s0090, SapurV1A.0478s0120, SapurV1A.3345s0010, SapurV1A.0341s0100, SapurV1A.0086s0370, SapurV1A.0477s0310, SapurV1A.0714s0040, SapurV1A.0209s0160, SapurV1A.0041s0310, SapurV1A.0055s0180, SapurV1A.0068s0140, SapurV1A.0242s0300, SapurV1A.0012s0590, SapurV1A.3234s0010,
SapurV1A.0268s0110, SapurV1A.0823s0170, SapurV1A.0099s0290, SapurV1A.0405s0180, SapurV1A.0100s0210, SapurV1A.0024s0560, SapurV1A.0077s0250, SapurV1A.0574s0100, SapurV1A.2120s0010, SapurV1A.0032s0140, SapurV1A.0194s0080, SapurV1A.0016s1000, SapurV1A.0102s0470, SapurV1A.0070s0700, SapurV1A.1556s0030, SapurV1A.0009s0880, SapurV1A.0090s0560, SapurV1A.1523s0010, SapurV1A.0923s0060, SapurV1A.0093s0410, SapurV1A.0143s0310, SapurV1A.0018s0770, SapurV1A.0376s0230, SapurV1A.0730s0080, SapurV1A.0052s0690,
SapurV1A.0186s0310, SapurV1A.0041s0760, SapurV1A.0449s0360, SapurV1A.0533s0130, SapurV1A.0651s0120, SapurV1A.1513s0010, SapurV1A.1623s0010, SapurV1A.0587s0260, SapurV1A.0043s0870, SapurV1A.0178s0130, SapurV1A.0209s0140, SapurV1A.0176s0490, SapurV1A.0027s0950, SapurV1A.0016s1280, SapurV1A.0815s0020, SapurV1A.0114s0530, SapurV1A.0088s0140, SapurV1A.1638s0080, SapurV1A.2513s0010, SapurV1A.0147s0400, SapurV1A.1357s0080, SapurV1A.0119s0340, SapurV1A.0015s0140, SapurV1A.1204s0050, SapurV1A.0013s1030,
SapurV1A.0012s0180, SapurV1A.1285s0100, SapurV1A.0427s0110, SapurV1A.0235s0060, SapurV1A.0056s0670, SapurV1A.0218s0480, SapurV1A.1086s0040, SapurV1A.0072s0020, SapurV1A.0185s0180, SapurV1A.0186s0160, SapurV1A.0961s0100, SapurV1A.0060s0210, SapurV1A.0041s0800, SapurV1A.0001s1210, SapurV1A.0595s0050, SapurV1A.0151s0380, SapurV1A.1621s0020, SapurV1A.0281s0350, SapurV1A.0057s0610, SapurV1A.0607s0070, SapurV1A.0534s0290, SapurV1A.0614s0190, SapurV1A.0147s0070, SapurV1A.0001s1750, SapurV1A.0228s0040,
SapurV1A.0183s0330, SapurV1A.0220s0520, SapurV1A.0002s0720, SapurV1A.0124s0040, SapurV1A.0164s0200, SapurV1A.0044s0360, SapurV1A.0037s0080, SapurV1A.0586s0160, SapurV1A.0620s0100, SapurV1A.1243s0040, SapurV1A.1345s0060, SapurV1A.0134s0330, SapurV1A.2674s0020, SapurV1A.0030s0210, SapurV1A.2240s0020, SapurV1A.0282s0070, SapurV1A.0530s0070, SapurV1A.1048s0040, SapurV1A.0180s0480, SapurV1A.0218s0220, SapurV1A.0044s0040, SapurV1A.0130s0420, SapurV1A.0232s0190, SapurV1A.0359s0200, SapurV1A.0337s0080,
SapurV1A.0007s0040, SapurV1A.0379s0110, SapurV1A.0050s0510, SapurV1A.0133s0080, SapurV1A.0657s0080, SapurV1A.0569s0170, SapurV1A.1026s0120, SapurV1A.0045s0450, SapurV1A.0440s0060, SapurV1A.1164s0090, SapurV1A.1087s0070, SapurV1A.0071s0300, SapurV1A.0030s0290, SapurV1A.1189s0030, SapurV1A.0432s0250, SapurV1A.2954s0020, SapurV1A.0539s0040, SapurV1A.0004s1290, SapurV1A.0010s0540, SapurV1A.0463s0060, SapurV1A.0104s0110, SapurV1A.0151s0080, SapurV1A.0947s0060, SapurV1A.0347s0130, SapurV1A.4287s0020,
SapurV1A.0573s0050, SapurV1A.1388s0100, SapurV1A.2272s0020, SapurV1A.0089s0660, SapurV1A.0258s0220, SapurV1A.0120s0190, SapurV1A.1083s0120, SapurV1A.1630s0070, SapurV1A.2448s0020, SapurV1A.0739s0200, SapurV1A.0332s0130, SapurV1A.2008s0030, SapurV1A.0108s0360, SapurV1A.0361s0030, SapurV1A.0068s0060, SapurV1A.0363s0110, SapurV1A.0054s0590, SapurV1A.0767s0010, SapurV1A.0121s0120, SapurV1A.0956s0110, SapurV1A.0359s0020, SapurV1A.0002s1090, SapurV1A.0504s0050, SapurV1A.0296s0090, SapurV1A.0056s0060,
SapurV1A.0672s0090, SapurV1A.0187s0080, SapurV1A.0079s0270, SapurV1A.0871s0110, SapurV1A.0165s0160, SapurV1A.3478s0020, SapurV1A.0407s0220, SapurV1A.0014s0570, SapurV1A.0316s0160, SapurV1A.0018s0890, SapurV1A.0009s1350, SapurV1A.0153s0350, SapurV1A.1382s0040, SapurV1A.3131s0020, SapurV1A.0315s0080, SapurV1A.5414s0010, SapurV1A.1901s0010, SapurV1A.0615s0260, SapurV1A.1363s0020, SapurV1A.0354s0170, SapurV1A.0750s0170, SapurV1A.0014s0140, SapurV1A.0092s0200, SapurV1A.0015s0450, SapurV1A.0852s0040,
SapurV1A.0045s0640, SapurV1A.0042s0240, SapurV1A.1078s0080, SapurV1A.4852s0010, SapurV1A.0348s0170, SapurV1A.0200s0380, SapurV1A.1428s0020, SapurV1A.0089s0240, SapurV1A.0254s0140, SapurV1A.0059s0610, SapurV1A.0130s0100, SapurV1A.0093s0570, SapurV1A.1066s0020, SapurV1A.0994s0090, SapurV1A.0039s0060, SapurV1A.0078s0490, SapurV1A.0057s0570, SapurV1A.0667s0230, SapurV1A.1078s0040, SapurV1A.0210s0040, SapurV1A.0196s0050, SapurV1A.1496s0120, SapurV1A.0243s0190, SapurV1A.0009s0870, SapurV1A.0152s0520,
SapurV1A.0093s0080, SapurV1A.1634s0010, SapurV1A.0015s0700, SapurV1A.0502s0020, SapurV1A.0691s0170, SapurV1A.0215s0420, SapurV1A.0004s0390, SapurV1A.0168s0270, SapurV1A.0531s0020, SapurV1A.0377s0090, SapurV1A.0019s0390, SapurV1A.3977s0020, SapurV1A.0350s0210, SapurV1A.0067s0020, SapurV1A.1873s0030, SapurV1A.0105s0390, SapurV1A.0296s0230, SapurV1A.0256s0150, SapurV1A.0177s0300, SapurV1A.0079s0180, SapurV1A.0378s0250, SapurV1A.0088s0760, SapurV1A.0312s0080, SapurV1A.0033s0610, SapurV1A.0181s0190,
SapurV1A.3386s0010, SapurV1A.0431s0020, SapurV1A.0007s0700, SapurV1A.2762s0030, SapurV1A.0726s0130, SapurV1A.0068s0090, SapurV1A.0040s0570, SapurV1A.0318s0110, SapurV1A.0016s1160, SapurV1A.0340s0100, SapurV1A.1289s0030, SapurV1A.0945s0090, SapurV1A.0050s0180, SapurV1A.0321s0310, SapurV1A.0564s0050, SapurV1A.1323s0040, SapurV1A.2265s0010, SapurV1A.0576s0060, SapurV1A.0690s0140, SapurV1A.0133s0430, SapurV1A.1125s0080, SapurV1A.0032s0550, SapurV1A.1357s0060, SapurV1A.1160s0080, SapurV1A.0543s0250,
SapurV1A.0426s0030, SapurV1A.0470s0040, SapurV1A.0006s0750, SapurV1A.0081s0580, SapurV1A.0358s0020, SapurV1A.0011s0860, SapurV1A.0215s0110, SapurV1A.0206s0070, SapurV1A.0044s0700, SapurV1A.0013s1110, SapurV1A.0264s0260, SapurV1A.0014s0230, SapurV1A.0120s0270, SapurV1A.0588s0170, SapurV1A.1859s0040, SapurV1A.0779s0190, SapurV1A.0036s0430, SapurV1A.1430s0020, SapurV1A.1030s0130, SapurV1A.0382s0190, SapurV1A.0613s0030, SapurV1A.4906s0010, SapurV1A.0160s0180, SapurV1A.0326s0450, SapurV1A.0351s0190,
SapurV1A.1917s0020, SapurV1A.0532s0080, SapurV1A.0549s0050, SapurV1A.0061s0230, SapurV1A.0369s0040, SapurV1A.1022s0090, SapurV1A.1069s0060, SapurV1A.0148s0010, SapurV1A.0199s0280, SapurV1A.0576s0030, SapurV1A.0158s0520, SapurV1A.1208s0050, SapurV1A.0458s0070, SapurV1A.0528s0020, SapurV1A.0009s1280, SapurV1A.2256s0020, SapurV1A.1162s0060, SapurV1A.0013s0720, SapurV1A.0364s0020, SapurV1A.0056s0580, SapurV1A.0626s0230, SapurV1A.0081s0290, SapurV1A.6698s0010, SapurV1A.0585s0050, SapurV1A.0109s0140,
SapurV1A.1540s0030, SapurV1A.0063s0300, SapurV1A.0292s0110, SapurV1A.1933s0020, SapurV1A.0214s0030, SapurV1A.0153s0360, SapurV1A.0006s0370, SapurV1A.0866s0010, SapurV1A.0523s0230, SapurV1A.0151s0370, SapurV1A.2810s0040, SapurV1A.0006s0200, SapurV1A.0115s0250, SapurV1A.0633s0140, SapurV1A.0191s0210, SapurV1A.1749s0020, SapurV1A.0047s0220, SapurV1A.1336s0060, SapurV1A.0459s0020, SapurV1A.0280s0330, SapurV1A.0568s0030, SapurV1A.0014s0260, SapurV1A.0495s0050, SapurV1A.0113s0310, SapurV1A.0940s0030,
SapurV1A.0494s0140, SapurV1A.1339s0060, SapurV1A.0291s0080, SapurV1A.0052s0470, SapurV1A.0013s0250, SapurV1A.0025s0790, SapurV1A.2728s0010, SapurV1A.1758s0040, SapurV1A.0406s0220, SapurV1A.0164s0390, SapurV1A.0065s0020, SapurV1A.1114s0020, SapurV1A.0411s0190, SapurV1A.0109s0100, SapurV1A.3952s0010, SapurV1A.0007s0230, SapurV1A.4443s0010, SapurV1A.0835s0050, SapurV1A.1335s0060, SapurV1A.1545s0050, SapurV1A.0569s0030, SapurV1A.0079s0080, SapurV1A.0292s0180, SapurV1A.1017s0010, SapurV1A.1081s0110,
SapurV1A.0959s0030, SapurV1A.0533s0150, SapurV1A.1098s0050, SapurV1A.0045s0310, SapurV1A.0006s0280, SapurV1A.5439s0020, SapurV1A.0068s0410, SapurV1A.1070s0020, SapurV1A.0086s0350, SapurV1A.1158s0010, SapurV1A.0726s0080, SapurV1A.0053s0210, SapurV1A.0426s0130, SapurV1A.0699s0200, SapurV1A.0056s0340, SapurV1A.4043s0010, SapurV1A.0555s0090, SapurV1A.0114s0140, SapurV1A.0016s0060, SapurV1A.1186s0100, SapurV1A.1039s0030, SapurV1A.4677s0010, SapurV1A.1475s0030, SapurV1A.0889s0030, SapurV1A.2906s0010,
SapurV1A.0224s0180, SapurV1A.1498s0020, SapurV1A.0648s0060, SapurV1A.0726s0160, SapurV1A.1249s0100, SapurV1A.1061s0030, SapurV1A.0018s0420, SapurV1A.0390s0250, SapurV1A.0278s0350, SapurV1A.0158s0140, SapurV1A.0044s0420, SapurV1A.0542s0120, SapurV1A.0317s0150, SapurV1A.0029s0770, SapurV1A.0970s0030, SapurV1A.0159s0300, SapurV1A.0103s0290, SapurV1A.0372s0290, SapurV1A.0218s0140, SapurV1A.0172s0180, SapurV1A.0568s0050, SapurV1A.1459s0030, SapurV1A.0662s0190, SapurV1A.0555s0150, SapurV1A.1341s0020,
SapurV1A.1730s0070, SapurV1A.0186s0200, SapurV1A.0559s0050, SapurV1A.0207s0200, SapurV1A.3398s0020, SapurV1A.0113s0180, SapurV1A.4558s0010, SapurV1A.1736s0050, SapurV1A.0329s0010, SapurV1A.1594s0010, SapurV1A.0124s0420, SapurV1A.0384s0060, SapurV1A.4511s0010, SapurV1A.0835s0080, SapurV1A.0042s0270, SapurV1A.0070s0380, SapurV1A.1109s0050, SapurV1A.2380s0010, SapurV1A.7864s0010, SapurV1A.0913s0100, SapurV1A.1018s0040, SapurV1A.0001s0180, SapurV1A.0518s0100, SapurV1A.0019s0990, SapurV1A.0056s0160,
SapurV1A.0550s0180, SapurV1A.0076s0520, SapurV1A.0266s0470, SapurV1A.0496s0030, SapurV1A.0554s0280, SapurV1A.0013s1170, SapurV1A.0716s0060, SapurV1A.2738s0020, SapurV1A.0444s0250, SapurV1A.0203s0300, SapurV1A.0256s0030, SapurV1A.0062s0400, SapurV1A.0752s0120, SapurV1A.2424s0020, SapurV1A.1320s0010, SapurV1A.0202s0390, SapurV1A.0208s0190, SapurV1A.0356s0150, SapurV1A.1798s0050, SapurV1A.0076s0200, SapurV1A.0025s0420, SapurV1A.0100s0260, SapurV1A.0828s0010, SapurV1A.0027s0670, SapurV1A.0021s0060,
SapurV1A.5938s0010, SapurV1A.0269s0150, SapurV1A.2069s0050, SapurV1A.0051s0400, SapurV1A.1360s0110, SapurV1A.0208s0100, SapurV1A.0214s0270, SapurV1A.0041s0420, SapurV1A.0761s0110, SapurV1A.0158s0160, SapurV1A.2771s0040, SapurV1A.0514s0020, SapurV1A.0123s0040, SapurV1A.0072s0220, SapurV1A.0050s0210, SapurV1A.0458s0240, SapurV1A.1079s0040, SapurV1A.1554s0030, SapurV1A.0067s0030, SapurV1A.0605s0040, SapurV1A.1381s0020, SapurV1A.0108s0230, SapurV1A.0411s0120, SapurV1A.0011s0480, SapurV1A.0418s0020,
SapurV1A.0228s0220, SapurV1A.0710s0060, SapurV1A.0212s0040, SapurV1A.0088s0540, SapurV1A.0001s2520, SapurV1A.0135s0250, SapurV1A.0486s0160, SapurV1A.3328s0020, SapurV1A.1009s0060, SapurV1A.0192s0160, SapurV1A.0902s0030, SapurV1A.0673s0210, SapurV1A.1360s0030, SapurV1A.1472s0120, SapurV1A.5914s0010, SapurV1A.1329s0040, SapurV1A.3760s0010, SapurV1A.1668s0060, SapurV1A.1701s0010, SapurV1A.0177s0290, SapurV1A.0207s0190, SapurV1A.0390s0050, SapurV1A.0364s0320, SapurV1A.5930s0010, SapurV1A.0010s0140,
SapurV1A.0241s0040, SapurV1A.0367s0240, SapurV1A.1326s0060, SapurV1A.0584s0050, SapurV1A.0604s0090, SapurV1A.3526s0010, SapurV1A.0159s0310, SapurV1A.0437s0010, SapurV1A.0125s0110, SapurV1A.0445s0050, SapurV1A.2548s0020, SapurV1A.2746s0020, SapurV1A.0846s0100, SapurV1A.4912s0010, SapurV1A.1418s0060, SapurV1A.0001s1780, SapurV1A.0094s0590, SapurV1A.0379s0090, SapurV1A.0152s0320, SapurV1A.0963s0050, SapurV1A.0590s0060, SapurV1A.4026s0010, SapurV1A.0354s0210, SapurV1A.0007s0710, SapurV1A.0854s0040,
SapurV1A.0001s2780, SapurV1A.4585s0010, SapurV1A.0706s0210, SapurV1A.0602s0030, SapurV1A.0490s0180, SapurV1A.1304s0060, SapurV1A.0201s0140, SapurV1A.0041s0630, SapurV1A.0009s0050, SapurV1A.0125s0420, SapurV1A.2256s0010, SapurV1A.0741s0050, SapurV1A.0469s0060, SapurV1A.0136s0140, SapurV1A.0417s0060, SapurV1A.0255s0180, SapurV1A.0036s0490, SapurV1A.0134s0290, SapurV1A.0094s0610, SapurV1A.0006s0350, SapurV1A.0782s0050, SapurV1A.0264s0300, SapurV1A.2984s0020, SapurV1A.0351s0080, SapurV1A.0340s0180,
SapurV1A.0533s0240, SapurV1A.2032s0020, SapurV1A.0261s0320, SapurV1A.0154s0260, SapurV1A.0267s0370, SapurV1A.0816s0110, SapurV1A.0801s0090, SapurV1A.0770s0140, SapurV1A.0010s0090, SapurV1A.0943s0040, SapurV1A.0854s0090, SapurV1A.0098s0050, SapurV1A.0200s0130, SapurV1A.0184s0400, SapurV1A.0080s0160, SapurV1A.0139s0280, SapurV1A.0072s0420, SapurV1A.0203s0240, SapurV1A.0010s0450, SapurV1A.1124s0140, SapurV1A.0001s1720, SapurV1A.0126s0110, SapurV1A.0056s0040, SapurV1A.0058s0610, SapurV1A.0326s0070,
SapurV1A.0200s0150, SapurV1A.1030s0120, SapurV1A.0494s0200, SapurV1A.4598s0010, SapurV1A.0060s0480, SapurV1A.0348s0300, SapurV1A.0290s0240, SapurV1A.0069s0440, SapurV1A.0470s0010, SapurV1A.0010s0230, SapurV1A.1793s0010, SapurV1A.0289s0370, SapurV1A.0228s0160, SapurV1A.0285s0060, SapurV1A.1736s0030, SapurV1A.0589s0170, SapurV1A.0209s0250, SapurV1A.0003s0450, SapurV1A.0412s0220, SapurV1A.0105s0280, SapurV1A.0163s0260, SapurV1A.2583s0010, SapurV1A.0714s0060, SapurV1A.0071s0500, SapurV1A.0928s0050,
SapurV1A.0752s0030, SapurV1A.0240s0150, SapurV1A.3394s0020, SapurV1A.2591s0020, SapurV1A.1638s0070, SapurV1A.0344s0280, SapurV1A.0976s0190, SapurV1A.0542s0180, SapurV1A.0123s0020, SapurV1A.0827s0070, SapurV1A.0464s0050, SapurV1A.0077s0190, SapurV1A.1318s0060, SapurV1A.0035s0400, SapurV1A.3368s0010, SapurV1A.1302s0010, SapurV1A.0006s0810, SapurV1A.0045s0520, SapurV1A.0019s0520, SapurV1A.0235s0190, SapurV1A.0406s0040, SapurV1A.0114s0350, SapurV1A.1638s0090, SapurV1A.0611s0060, SapurV1A.0615s0040,
SapurV1A.1790s0050, SapurV1A.1436s0030, SapurV1A.0009s0220, SapurV1A.2128s0030, SapurV1A.0846s0210, SapurV1A.0749s0050, SapurV1A.0001s0330, SapurV1A.0323s0170, SapurV1A.0116s0240, SapurV1A.0034s0020, SapurV1A.0120s0130, SapurV1A.0124s0570, SapurV1A.0584s0020, SapurV1A.0007s0990, SapurV1A.2256s0030, SapurV1A.0776s0110, SapurV1A.4146s0010, SapurV1A.1150s0150, SapurV1A.0014s0370, SapurV1A.0169s0050, SapurV1A.0158s0180, SapurV1A.0057s0410, SapurV1A.0460s0090, SapurV1A.1124s0130, SapurV1A.1971s0020,
SapurV1A.0038s0440, SapurV1A.0114s0480, SapurV1A.0349s0140, SapurV1A.0279s0330, SapurV1A.0216s0210, SapurV1A.0020s0350, SapurV1A.0909s0130, SapurV1A.0005s0230, SapurV1A.0209s0300, SapurV1A.4442s0010, SapurV1A.0465s0230, SapurV1A.1928s0020, SapurV1A.0275s0100, SapurV1A.1318s0010, SapurV1A.0343s0050, SapurV1A.0020s0010, SapurV1A.0130s0240, SapurV1A.0007s0720, SapurV1A.0430s0140, SapurV1A.0820s0070, SapurV1A.0184s0160, SapurV1A.0618s0050, SapurV1A.2355s0010, SapurV1A.1158s0050, SapurV1A.0280s0310,
SapurV1A.0380s0010, SapurV1A.0989s0060, SapurV1A.0068s0490, SapurV1A.0559s0020, SapurV1A.0298s0040, SapurV1A.0247s0200, SapurV1A.0317s0140, SapurV1A.1238s0080, SapurV1A.0619s0080, SapurV1A.5492s0010, SapurV1A.0128s0010, SapurV1A.0313s0200, SapurV1A.0669s0070, SapurV1A.0308s0260, SapurV1A.0023s0920, SapurV1A.0033s0090, SapurV1A.0055s0150, SapurV1A.0514s0270, SapurV1A.0162s0100, SapurV1A.0236s0250, SapurV1A.0561s0100, SapurV1A.0593s0130, SapurV1A.0711s0110, SapurV1A.0092s0450, SapurV1A.0917s0090,
SapurV1A.0933s0110, SapurV1A.0561s0300, SapurV1A.0371s0290, SapurV1A.1088s0040, SapurV1A.0077s0090, SapurV1A.0571s0110, SapurV1A.0724s0160, SapurV1A.0279s0350, SapurV1A.0057s0250, SapurV1A.0299s0130, SapurV1A.0769s0190, SapurV1A.0184s0310, SapurV1A.0572s0010, SapurV1A.0220s0040, SapurV1A.0214s0420, SapurV1A.0601s0150, SapurV1A.1070s0150, SapurV1A.0209s0320, SapurV1A.2200s0020, SapurV1A.2311s0030, SapurV1A.0883s0040, SapurV1A.0019s0020, SapurV1A.0988s0050, SapurV1A.0976s0110, SapurV1A.0205s0200,
SapurV1A.0314s0270, SapurV1A.0634s0140, SapurV1A.0093s0430, SapurV1A.0140s0100, SapurV1A.0085s0560, SapurV1A.0152s0220, SapurV1A.1258s0040, SapurV1A.0596s0190, SapurV1A.0919s0130, SapurV1A.0449s0260, SapurV1A.3197s0020, SapurV1A.0559s0060, SapurV1A.0482s0020, SapurV1A.0051s0500, SapurV1A.0026s0340, SapurV1A.0940s0020, SapurV1A.0158s0400, SapurV1A.0006s0360, SapurV1A.3524s0020, SapurV1A.1647s0020, SapurV1A.0930s0070, SapurV1A.2778s0010, SapurV1A.0372s0160, SapurV1A.1165s0110, SapurV1A.0577s0260,
SapurV1A.1301s0030, SapurV1A.0703s0110, SapurV1A.0273s0110, SapurV1A.0601s0120, SapurV1A.0032s0680, SapurV1A.0755s0080, SapurV1A.0958s0080, SapurV1A.0045s0570, SapurV1A.0485s0050, SapurV1A.0703s0090, SapurV1A.0116s0010, SapurV1A.0213s0050, SapurV1A.0005s0540, SapurV1A.0106s0270, SapurV1A.0056s0590, SapurV1A.0688s0030, SapurV1A.1463s0050, SapurV1A.1504s0010, SapurV1A.0718s0050, SapurV1A.0203s0250, SapurV1A.0762s0110, SapurV1A.0196s0070, SapurV1A.0017s1120, SapurV1A.0323s0010, SapurV1A.3756s0010,
SapurV1A.0186s0560, SapurV1A.0296s0100, SapurV1A.0129s0260, SapurV1A.4968s0020, SapurV1A.0775s0010, SapurV1A.0806s0240, SapurV1A.0312s0030, SapurV1A.0669s0040, SapurV1A.0076s0490, SapurV1A.1162s0050, SapurV1A.0160s0250, SapurV1A.0155s0130, SapurV1A.0423s0200, SapurV1A.0280s0350, SapurV1A.3052s0020, SapurV1A.0165s0060, SapurV1A.0039s0530, SapurV1A.0807s0060, SapurV1A.0481s0050, SapurV1A.0853s0060, SapurV1A.0036s0070, SapurV1A.0025s0250, SapurV1A.1875s0030, SapurV1A.0365s0030, SapurV1A.1036s0040,
SapurV1A.0400s0100, SapurV1A.1144s0090, SapurV1A.0255s0230, SapurV1A.0085s0600, SapurV1A.0229s0320, SapurV1A.0015s0350, SapurV1A.0294s0010, SapurV1A.0350s0190, SapurV1A.0757s0050, SapurV1A.0107s0270, SapurV1A.1496s0060, SapurV1A.2466s0010, SapurV1A.0460s0230, SapurV1A.0167s0210, SapurV1A.0510s0120, SapurV1A.1755s0020, SapurV1A.0295s0030, SapurV1A.0133s0030, SapurV1A.1572s0030, SapurV1A.1021s0070, SapurV1A.1900s0050, SapurV1A.0115s0390, SapurV1A.0544s0190, SapurV1A.0052s0520, SapurV1A.0876s0040,
SapurV1A.1263s0010, SapurV1A.0296s0140, SapurV1A.0013s0840, SapurV1A.0058s0690, SapurV1A.0030s0300, SapurV1A.0650s0140, SapurV1A.0231s0040, SapurV1A.0940s0060, SapurV1A.3463s0030, SapurV1A.0032s0320, SapurV1A.0490s0290, SapurV1A.0595s0140, SapurV1A.0180s0460, SapurV1A.0283s0290, SapurV1A.1692s0030, SapurV1A.0046s0020, SapurV1A.1409s0090, SapurV1A.0006s1380, SapurV1A.0093s0090, SapurV1A.0762s0120, SapurV1A.0699s0150, SapurV1A.0230s0330, SapurV1A.0120s0110, SapurV1A.0341s0150, SapurV1A.0919s0010,
SapurV1A.0616s0120, SapurV1A.1934s0040, SapurV1A.0180s0210, SapurV1A.0096s0290, SapurV1A.0251s0190, SapurV1A.0544s0170, SapurV1A.3555s0010, SapurV1A.0429s0180, SapurV1A.0028s0220, SapurV1A.0708s0110, SapurV1A.0019s1040, SapurV1A.0021s0270, SapurV1A.0960s0090, SapurV1A.5386s0010, SapurV1A.0867s0090, SapurV1A.0521s0050, SapurV1A.0136s0400, SapurV1A.0022s0160, SapurV1A.2845s0020, SapurV1A.0019s0920, SapurV1A.0038s0870, SapurV1A.2687s0010, SapurV1A.6319s0010, SapurV1A.1227s0010, SapurV1A.0458s0190,
SapurV1A.0376s0020, SapurV1A.0643s0220, SapurV1A.0730s0100, SapurV1A.0876s0020, SapurV1A.0592s0090, SapurV1A.0070s0280, SapurV1A.0962s0020, SapurV1A.1718s0020, SapurV1A.0073s0330, SapurV1A.0523s0070, SapurV1A.1755s0010, SapurV1A.0251s0230, SapurV1A.2144s0020, SapurV1A.0034s0850, SapurV1A.0516s0100, SapurV1A.0720s0190, SapurV1A.0375s0170, SapurV1A.0357s0170, SapurV1A.2968s0020, SapurV1A.0243s0210, SapurV1A.0226s0310, SapurV1A.0035s0430, SapurV1A.0086s0060, SapurV1A.0695s0040, SapurV1A.0475s0140,
SapurV1A.0348s0240, SapurV1A.0405s0070, SapurV1A.0176s0060, SapurV1A.0267s0330, SapurV1A.1064s0080, SapurV1A.3912s0010, SapurV1A.0017s0570, SapurV1A.0588s0090, SapurV1A.0229s0010, SapurV1A.0666s0130, SapurV1A.0053s0250, SapurV1A.0448s0100, SapurV1A.0622s0070, SapurV1A.0066s0130, SapurV1A.1472s0100, SapurV1A.0477s0260, SapurV1A.0225s0140, SapurV1A.0414s0080, SapurV1A.0115s0020, SapurV1A.1409s0030, SapurV1A.0006s0050, SapurV1A.0086s0170, SapurV1A.0720s0150, SapurV1A.0248s0400, SapurV1A.0356s0160,
SapurV1A.0004s1060, SapurV1A.1372s0030, SapurV1A.1040s0020, SapurV1A.0030s0040, SapurV1A.1897s0010, SapurV1A.0041s0260, SapurV1A.0229s0340, SapurV1A.2771s0030, SapurV1A.0150s0230, SapurV1A.0278s0290, SapurV1A.0711s0020, SapurV1A.0539s0270, SapurV1A.1840s0020, SapurV1A.1064s0010, SapurV1A.2089s0020, SapurV1A.0180s0260, SapurV1A.0023s0130, SapurV1A.4074s0010, SapurV1A.0013s0750, SapurV1A.1153s0060, SapurV1A.0032s0570, SapurV1A.0025s0170, SapurV1A.0139s0440, SapurV1A.0507s0010, SapurV1A.1736s0010,
SapurV1A.0501s0140, SapurV1A.0408s0030, SapurV1A.1360s0020, SapurV1A.0033s0310, SapurV1A.0198s0250, SapurV1A.2484s0010, SapurV1A.0961s0010, SapurV1A.0053s0680, SapurV1A.0095s0560, SapurV1A.5439s0010, SapurV1A.0034s0640, SapurV1A.1723s0040, SapurV1A.0033s0170, SapurV1A.0192s0150, SapurV1A.5411s0010, SapurV1A.1668s0070, SapurV1A.0176s0070, SapurV1A.0016s0290, SapurV1A.0661s0130, SapurV1A.0180s0150, SapurV1A.0170s0130, SapurV1A.0476s0180, SapurV1A.0643s0230, SapurV1A.0001s1000, SapurV1A.0334s0100,
SapurV1A.0857s0240, SapurV1A.0470s0130, SapurV1A.0098s0060, SapurV1A.4260s0020, SapurV1A.1951s0050, SapurV1A.0679s0130, SapurV1A.0275s0110, SapurV1A.0063s0600, SapurV1A.0010s0170, SapurV1A.0095s0010, SapurV1A.0015s1030, SapurV1A.0979s0050, SapurV1A.0241s0050, SapurV1A.0918s0130, SapurV1A.0382s0320, SapurV1A.5256s0010, SapurV1A.1087s0090, SapurV1A.0014s0340, SapurV1A.0060s0550, SapurV1A.0172s0140, SapurV1A.0976s0160, SapurV1A.0128s0330, SapurV1A.0033s0670, SapurV1A.0262s0360, SapurV1A.2021s0010,
SapurV1A.0139s0080, SapurV1A.1240s0070, SapurV1A.0654s0070, SapurV1A.0833s0010, SapurV1A.0404s0100, SapurV1A.0123s0380, SapurV1A.0362s0300, SapurV1A.1499s0050, SapurV1A.0005s0440

Regulon: SapurV1A.0336s0050 targets
